Peptidoglycan biosynthesis in Acinetobacter pittii PHEA-2

Class: Cell wall biogenesis. Proteins placed by automatic annotation (unreviewed entries).

Member: D-alanine--D-alanine ligase (EC 6.3.2.4). Genes: ddlB (BDGL_002801, F0KHC6)
  2 D-alanine + ATP = D-alanyl-D-alanine + ADP + phosphate + H(+) [RHEA:11224]
Member: UDP-N-acetylmuramate dehydrogenase (EC 1.3.1.98). Genes: murB (BDGL_001519, F0KGJ6)
  UDP-N-acetyl-alpha-D-muramate + NADP(+) = UDP-N-acetyl-3-O-(1-carboxyvinyl)-alpha-D-glucosamine + NADPH + H(+) [RHEA:12248]
Member: glutamate racemase (EC 5.1.1.3). Genes: murI (BDGL_002868, F0KI01), murI (BDGL_003289, F0KLF8)
  L-glutamate = D-glutamate [RHEA:12813]
Member: UDP-N-acetylmuramoyl-L-alanine--D-glutamate ligase (EC 6.3.2.9). Genes: murD (BDGL_003156, F0KK56)
  UDP-N-acetyl-alpha-D-muramoyl-L-alanine + D-glutamate + ATP = UDP-N-acetyl-alpha-D-muramoyl-L-alanyl-D-glutamate + ADP + phosphate + H(+) [RHEA:16429]
Member: UDP-N-acetylglucosamine 1-carboxyvinyltransferase (EC 2.5.1.7). Genes: murA (BDGL_003534, F0KNH0)
  phosphoenolpyruvate + UDP-N-acetyl-alpha-D-glucosamine = UDP-N-acetyl-3-O-(1-carboxyvinyl)-alpha-D-glucosamine + phosphate [RHEA:18681]
Member: UDP-N-acetylmuramate--L-alanine ligase (EC 6.3.2.8). Genes: murC (BDGL_002802, F0KHC7)
  UDP-N-acetyl-alpha-D-muramate + L-alanine + ATP = UDP-N-acetyl-alpha-D-muramoyl-L-alanine + ADP + phosphate + H(+) [RHEA:23372]
Member: UDP-N-acetylmuramoyl-L-alanyl-D-glutamate--2,6-diaminopimelate ligase (EC 6.3.2.13). Genes: murE (BDGL_002667, F0KG22)
  UDP-N-acetyl-alpha-D-muramoyl-L-alanyl-D-glutamate + meso-2,6-diaminopimelate + ATP = UDP-N-acetyl-alpha-D-muramoyl-L-alanyl-gamma-D-glutamyl-meso-2,6-diaminopimelate + ADP + phosphate + H(+) [RHEA:23676]
Member: peptidoglycan glycosyltransferase (EC 2.4.99.28). Genes: ponA (BDGL_002662, F0KG17), mtgA (BDGL_000269, F0KGU7), mrcB (BDGL_001776, F0KJ35), rodA (BDGL_001809, F0KJ68), ftsW (BDGL_003157, F0KK57)
  [GlcNAc-(1->4)-Mur2Ac(oyl-L-Ala-gamma-D-Glu-L-Lys-D-Ala-D-Ala)](n)-di-trans,octa-cis-undecaprenyl diphosphate + beta-D-GlcNAc-(1->4)-Mur2Ac(oyl-L-Ala-gamma-D-Glu-L-Lys-D-Ala-D-Ala)-di-trans,octa-cis-undecaprenyl diphosphate = [GlcNAc-(1->4)-Mur2Ac(oyl-L-Ala-gamma-D-Glu-L-Lys-D-Ala-D-Ala)](n+1)-di-trans,octa-cis-undecaprenyl diphosphate + di-trans,octa-cis-undecaprenyl diphosphate + H(+) [RHEA:23708]
Member: UDP-N-acetylmuramoyl-tripeptide--D-alanyl-D-alanine ligase (EC 6.3.2.10). Genes: murF (BDGL_002666, F0KG21)
  D-alanyl-D-alanine + UDP-N-acetyl-alpha-D-muramoyl-L-alanyl-gamma-D-glutamyl-meso-2,6-diaminopimelate + ATP = UDP-N-acetyl-alpha-D-muramoyl-L-alanyl-gamma-D-glutamyl-meso-2,6-diaminopimeloyl-D-alanyl-D-alanine + ADP + phosphate + H(+) [RHEA:28374]
Member: phospho-N-acetylmuramoyl-pentapeptide-transferase (EC 2.7.8.13). Genes: mraY (BDGL_002665, F0KG20)
  UDP-N-acetyl-alpha-D-muramoyl-L-alanyl-gamma-D-glutamyl-meso-2,6-diaminopimeloyl-D-alanyl-D-alanine + di-trans,octa-cis-undecaprenyl phosphate = di-trans,octa-cis-undecaprenyl diphospho-N-acetyl-alpha-D-muramoyl-L-alanyl-D-glutamyl-meso-2,6-diaminopimeloyl-D-alanyl-D-alanine + UMP [RHEA:28386]
Member: undecaprenyldiphospho-muramoylpentapeptide beta-N-acetylglucosaminyltransferase (EC 2.4.1.227). Genes: murG (BDGL_002803, F0KHC8)
  di-trans,octa-cis-undecaprenyl diphospho-N-acetyl-alpha-D-muramoyl-L-alanyl-D-glutamyl-meso-2,6-diaminopimeloyl-D-alanyl-D-alanine + UDP-N-acetyl-alpha-D-glucosamine = di-trans,octa-cis-undecaprenyl diphospho-[N-acetyl-alpha-D-glucosaminyl-(1->4)]-N-acetyl-alpha-D-muramoyl-L-alanyl-D-glutamyl-meso-2,6-diaminopimeloyl-D-alanyl-D-alanine + UDP + H(+) [RHEA:31227]
Other members. Genes: ftsI (BDGL_002668, F0KG23), pbpA (BDGL_000302, F0KGY0), mviN (BDGL_002965, F0KIQ1), BDGL_001859 (F0KJS7), dacC (BDGL_001905, F0KJX3), BDGL_002256 (F0KN57), BDGL_002343 (F0KNV4)
